One subsystem of AGORA2 Bifidobacterium choerinum DSM 20434, a genome-scale metabolic model of Bifidobacterium choerinum DSM 20434, version 2.01: 110 reactions and 9 genes.

- 1-tetradecanoyl-sn-glycerol 3-phosphate + Tetradecanoyl-CoA (n-C14:0CoA) => Coenzyme A + 1,2-ditetradecanoyl-sn-glycerol 3-phosphate in the cytosol. myristoyl-1-acylglycerol-3-phosphate O-acyltransferase (EC 2.3.1.51), encoded by K312_RS0102200 or K312_RS0108290.
- CTP + proton + 1,2-ditetradecanoyl-sn-glycerol 3-phosphate => CDP-1,2-ditetradecanoylglycerol + Diphosphate in the cytosol. CDP-diacylglycerol synthetase (n-C14:0) (EC 2.7.7.41), encoded by K312_RS0106455.
- CDP-1,2-ditetradecanoylglycerol + Glycerol 3-phosphate => CMP + proton + Phosphatidylglycerophosphate (ditetradecanoyl, n-C14:0) in the cytosol. Phosphatidylglycerol synthase (n-C14:0) (EC 2.7.8.5), encoded by K312_RS0101390 or K312_RS0101555 or K312_RS0102250.
- 1-hexadecanoyl-sn-glycerol 3-phosphate + Palmitoyl-CoA (n-C16:0CoA) => Coenzyme A + 1,2-dihexadecanoyl-sn-glycerol 3-phosphate in the cytosol. palmitoyl-1-acylglycerol-3-phosphate O-acyltransferase (EC 2.3.1.51), encoded by K312_RS0108290 or K312_RS0102200.
- CTP + proton + 1,2-dihexadecanoyl-sn-glycerol 3-phosphate => CDP-1,2-dihexadecanoylglycerol + Diphosphate in the cytosol. CDP-diacylglycerol synthetase (n-C16:0) (EC 2.7.7.41), encoded by K312_RS0106455.
- CDP-1,2-dihexadecanoylglycerol + Glycerol 3-phosphate => CMP + proton + Phosphatidylglycerophosphate (dihexadecanoyl, n-C16:0) in the cytosol. Phosphatidylglycerol synthase (n-C16:0) (EC 2.7.8.5), encoded by K312_RS0101390 or K312_RS0101555 or K312_RS0102250.
- 1-anteisopentadecanoyl-sn-glycerol 3-phosphate (12-methyl-tetradecanoyl, anteiso-C15) + fa4coa,Anteiso-C15:0 CoA Anteisopentadecanoyl-CoA => Coenzyme A + proton + 1,2-dianteisopentadecanoyl-sn-glycerol 3-phosphate (12-methyl-tetradecanoyl, anteiso-C15) in the cytosol. anteisopentadecanoyl-1-acylglycerol-3-phosphate O-acyltransferase (EC 2.3.1.51), encoded by K312_RS0108290 or K312_RS0102200.
- CTP + proton + 1,2-dianteisopentadecanoyl-sn-glycerol 3-phosphate (12-methyl-tetradecanoyl, anteiso-C15) => CDP-1,2-dianteisopentadecanoylglycerol (12-methyl-tetradecanoyl, anteiso-C15) + Diphosphate in the cytosol. anteisopentadecanoyl-phosphatidate cytidylyltransferase (EC 2.7.7.41), encoded by K312_RS0106455.
- CDP-1,2-dianteisopentadecanoylglycerol (12-methyl-tetradecanoyl, anteiso-C15) + Glycerol 3-phosphate => CMP + proton + Phosphatidylglycerophosphate (12-methyl-tetradecanoyl, anteiso-C15) in the cytosol. anteisopentadecanoyl-CDPdiacylglycerolsn-glycerol-3-phosphate 3-phosphatidyltransferase (EC 2.7.8.5), encoded by K312_RS0101390 or K312_RS0102250 or K312_RS0101555.
- 1-isotetradecanoyl-sn-glycerol 3-phosphate (12-methyl-tridecanoyl, iso-C14) + fa1coa,Iso-C14:0 CoA Isotetradecanoyl-CoA => Coenzyme A + proton + 1,2-diisotetradecanoyl-sn-glycerol 3-phosphate (12-methyl-tridecanoyl, iso-C14) in the cytosol. isotetradecanoyl-1-acylglycerol-3-phosphate O-acyltransferase (EC 2.3.1.51), encoded by K312_RS0108290 or K312_RS0102200.
- CTP + proton + 1,2-diisotetradecanoyl-sn-glycerol 3-phosphate (12-methyl-tridecanoyl, iso-C14) => CDP-1,2-diisotetradecanoylglycerol (12-methyl-tridecanoyl, iso-C14) + Diphosphate in the cytosol. isotetradecanoyl-phosphatidate cytidylyltransferase (EC 2.7.7.41), encoded by K312_RS0106455.
- CDP-1,2-diisotetradecanoylglycerol (12-methyl-tridecanoyl, iso-C14) + Glycerol 3-phosphate => CMP + proton + Phosphatidylglycerophosphate (12-methyltridecanoyl, iso-C14) in the cytosol. isotetradecanoyl-CDPdiacylglycerolsn-glycerol-3-phosphate 3-phosphatidyltransferase (EC 2.7.8.5), encoded by K312_RS0101555 or K312_RS0102250 or K312_RS0101390.
- 1-isopentadecanoyl-sn-glycerol 3-phosphate (13-methyl-tetradecanoyl, iso-C15) + fa3coa,Iso-C15:0 CoA Isopentadecanoyl-CoA => Coenzyme A + proton + 1,2-diisopentadecanoyl-sn-glycerol 3-phosphate (13-methyl-tetradecanoyl, iso-C15) in the cytosol. isopentadecanoyl-1-acylglycerol-3-phosphate O-acyltransferase (EC 2.3.1.51), encoded by K312_RS0102200 or K312_RS0108290.
- CTP + proton + 1,2-diisopentadecanoyl-sn-glycerol 3-phosphate (13-methyl-tetradecanoyl, iso-C15) => CDP-1,2-diisopentadecanoylglycerol (13-methyl-tetradecanoyl, iso-C15) + Diphosphate in the cytosol. isopentadecanoyl-phosphatidate cytidylyltransferase (EC 2.7.7.41), encoded by K312_RS0106455.
- CDP-1,2-diisopentadecanoylglycerol (13-methyl-tetradecanoyl, iso-C15) + Glycerol 3-phosphate => CMP + proton + Phosphatidylglycerophosphate (13-methyltetradecanoyl, iso-C15) in the cytosol. isopentadecanoyl-CDPdiacylglycerolsn-glycerol-3-phosphate 3-phosphatidyltransferase (EC 2.7.8.5), encoded by K312_RS0101390 or K312_RS0102250 or K312_RS0101555.
- 1-isohexadecanoyl-sn-glycerol 3-phosphate (14-methyl-pentadecanoyl, iso-C16) + fa6coa,Iso-C16:0 CoA Isohexadecanoyl-CoA => Coenzyme A + proton + 1,2-diisohexadecanoyl-sn-glycerol 3-phosphate (14-methyl-pentadecanoyl, iso-C16) in the cytosol. isohexadecanoyl-1-acylglycerol-3-phosphate O-acyltransferase (EC 2.3.1.51), encoded by K312_RS0108290 or K312_RS0102200.
- CTP + proton + 1,2-diisohexadecanoyl-sn-glycerol 3-phosphate (14-methyl-pentadecanoyl, iso-C16) => CDP-1,2-diisohexadecanoylglycerol (14-methyl-pentadecanoyl, iso-C16) + Diphosphate in the cytosol. isohexadecanoyl-phosphatidate cytidylyltransferase (EC 2.7.7.41), encoded by K312_RS0106455.
- CDP-1,2-diisohexadecanoylglycerol (14-methyl-pentadecanoyl, iso-C16) + Glycerol 3-phosphate => CMP + proton + Phosphatidylglycerophosphate (14-methylpentadecanoyl, iso-C16) in the cytosol. isohexadecanoyl-CDPdiacylglycerolsn-glycerol-3-phosphate 3-phosphatidyltransferase (EC 2.7.8.5), encoded by K312_RS0101390 or K312_RS0101555 or K312_RS0102250.
- 1-acyl-sn-glycerol 3-phosphate(2-) + Dodecanoyl-ACP (n-C12:0ACP) => acyl carrier protein + 1,2-didodecanoyl-sn-glycerol 3-phosphate in the cytosol. 1-tetradecanoyl-sn-glycerol 3-phosphate O-acyltransferase (n-C12:0) (EC 2.3.1.51), encoded by K312_RS0102200 or K312_RS0108290.
- 2-methylbutanoyl-CoA(4-) + acyl carrier protein <=> 2-methylbutanoyl-ACP,2-methylbutyryl-ACP + Coenzyme A in the cytosol. 2-methylbutanoyl-CoA[acyl-carrier-protein] transferase (EC 2.3.1.180), no gene assigned.
- 14-methyl-hexa-decanoyl-ACP + Coenzyme A <=> acyl carrier protein + fa12coa,Anteiso-C17:0 CoA Anteisoheptadecanoyl-CoA in the cytosol. 14-methyl-hexa-decanoyl-ACP[acyl-carrier-protein] transferase (EC 2.3.1.180), no gene assigned.
- 15-methyl-hexa-decanoyl-ACP + Coenzyme A <=> acyl carrier protein + fa11coa, Iso-C17:0 CoA Isoheptadecanoyl-CoA in the cytosol. 15-methyl-hexa-decanoyl-ACP[acyl-carrier-protein] transferase (EC 2.3.1.180), no gene assigned.
- acyl carrier protein + Isovaleryl-CoA <=> 3-methylbutanoyl-ACP,isovaleryl-ACP + Coenzyme A in the cytosol. 3-methylbutanoyl-CoA[acyl-carrier-protein] transferase (EC 2.3.1.180), no gene assigned.
- Coenzyme A + Octadecanoyl-ACP (n-C18:0ACP) <=> acyl carrier protein + Stearoyl-CoA (n-C18:0CoA) in the cytosol. stearyl-ACP[acyl-carrier-protein] transferase (EC 2.3.1.180), no gene assigned.
- 1-octadecanoyl-sn-glycerol 3-phosphate + Stearoyl-CoA (n-C18:0CoA) => Coenzyme A + 1,2-dioctadecanoyl-sn-glycerol 3-phosphate in the cytosol. stearoyl-1-acylglycerol-3-phosphate O-acyltransferase (EC 2.3.1.51), encoded by K312_RS0102200 or K312_RS0108290.
- CTP + proton + 1,2-dioctadecanoyl-sn-glycerol 3-phosphate => CDP-1,2-dioctadecanoylglycerol + Diphosphate in the cytosol. CDP-diacylglycerol synthetase (n-C18:0) (EC 2.7.7.41), encoded by K312_RS0106455.
- CDP-1,2-dioctadecanoylglycerol + Glycerol 3-phosphate => CMP + proton + Phosphatidylglycerophosphate (dioctadecanoyl, n-C18:0) in the cytosol. Phosphatidylglycerol synthase (n-C18:0) (EC 2.7.8.5), encoded by K312_RS0101390 or K312_RS0102250 or K312_RS0101555.
- Water + Phosphatidylglycerophosphate (dioctadecanoyl, n-C18:0) => Phosphatidylglycerol (dioctadecanoyl, n-C18:0) + hydrogenphosphate in the cytosol. phosphatidylglycerol phosphate phosphatase (n-C18:0) (EC 3.1.3.27), no gene assigned.
- 2 Phosphatidylglycerol (dioctadecanoyl, n-C18:0) <=> cardiolipin (tetraoctadecanoyl, n-C18:0) + Glycerol in the cytosol. stearoyl-cardiolipin synthase (EC 2.7.8.-), no gene assigned.
- 2 Phosphatidylglycerol (14-methyl-hexadecanoyl, anteiso-C17) <=> cardiolipin (14-methyl-hexadecanoyl, anteiso-C17) + Glycerol in the cytosol. anteisoheptadecanoyl-cardiolipin synthase (EC 2.7.8.-), no gene assigned.
- 2 Phosphatidylglycerol (15-methyl-hexadecanoyl, iso-C17) <=> cardiolipin (15-methyl-hexadecanoyl, iso-C17) + Glycerol in the cytosol. isoheptadecanoyl-cardiolipin synthase (EC 2.7.8.-), no gene assigned.
- CDP-1,2-dioctadecanoylglycerol + L-serine => CMP + proton + phosphatidylserine (dioctadecanoyl, n-C18:0) in the cytosol. Phosphatidylserine syntase (n-C18:0) (EC 2.7.8.8), no gene assigned.
- proton + phosphatidylserine (dioctadecanoyl, n-C18:0) => Carbon dioxide + phosphatidylethanolamine (dioctadecanoyl, n-C18:0) in the cytosol. Phosphatidylserine decarboxylase (n-C18:0) (EC 4.1.1.65), no gene assigned.
- 1-isoheptadecanoyl-sn-glycerol 3-phosphate (15-methyl-hexadecanoyl, iso-C17) + fa11coa, Iso-C17:0 CoA Isoheptadecanoyl-CoA => Coenzyme A + 1,2-diisoheptadecanoyl-sn-glycerol 3-phosphate (15-methyl-hexadecanoyl, iso-C17) in the cytosol. isoheptadecanoyl-1-acylglycerol-3-phosphate O-acyltransferase (EC 2.3.1.51), encoded by K312_RS0108290 or K312_RS0102200.
- CTP + proton + 1,2-diisoheptadecanoyl-sn-glycerol 3-phosphate (15-methyl-hexadecanoyl, iso-C17) => CDP-1,2-diisoheptadecanoylglycerol (15-methyl-hexadecanoyl, iso-C17) + Diphosphate in the cytosol. isoheptadecanoyl-phosphatidate cytidylyltransferase (EC 2.7.7.41), encoded by K312_RS0106455.
- CDP-1,2-diisoheptadecanoylglycerol (15-methyl-hexadecanoyl, iso-C17) + Glycerol 3-phosphate => CMP + proton + Phosphatidylglycerophosphate (15-methyl-hexadecanoyl, iso-C17) in the cytosol. isoheptadecanoyl-CDPdiacylglycerolsn-glycerol-3-phosphate 3-phosphatidyltransferase (EC 2.7.8.5), encoded by K312_RS0101390 or K312_RS0101555 or K312_RS0102250.
- Water + Phosphatidylglycerophosphate (15-methyl-hexadecanoyl, iso-C17) => Phosphatidylglycerol (15-methyl-hexadecanoyl, iso-C17) + hydrogenphosphate in the cytosol. isoheptadecanoyl-Phosphatidylglycerophosphate phosphohydrolase (EC 3.1.3.27), no gene assigned.
- CDP-1,2-diisoheptadecanoylglycerol (15-methyl-hexadecanoyl, iso-C17) + L-serine => CMP + proton + Phosphatidylserine (15-methyl-hexadecanoyl, iso-C17) in the cytosol. isoheptadecanoyl-CDPdiacylglycerol-serine O-phosphatidyltransferase (EC 2.7.8.8), no gene assigned.
- proton + Phosphatidylserine (15-methyl-hexadecanoyl, iso-C17) => Carbon dioxide + Phosphatidylethanolamine (15-methyl-hexadecanoyl, iso-C17) in the cytosol. isoheptadecanoyl-phosphatidylserine decarboxylase (EC 4.1.1.65), no gene assigned.
- Glycerol 3-phosphate + fa11coa, Iso-C17:0 CoA Isoheptadecanoyl-CoA => 1-isoheptadecanoyl-sn-glycerol 3-phosphate (15-methyl-hexadecanoyl, iso-C17) + Coenzyme A in the cytosol. isoheptadecanoyl-glycerol-3-phosphate O-acyltransferase (EC 2.3.1.15), no gene assigned.
- 1-anteisoheptadecanoyl-sn-glycerol 3-phosphate (14-methyl-hexadecanoyl, anteiso-C17) + fa12coa,Anteiso-C17:0 CoA Anteisoheptadecanoyl-CoA => Coenzyme A + 1,2-dianteisoheptadecanoyl-sn-glycerol 3-phosphate (14-methyl-hexadecanoyl, anteiso-C17) in the cytosol. anteisoheptadecanoyl-1-acylglycerol-3-phosphate O-acyltransferase (EC 2.3.1.51), encoded by K312_RS0108290 or K312_RS0102200.
- CTP + proton + 1,2-dianteisoheptadecanoyl-sn-glycerol 3-phosphate (14-methyl-hexadecanoyl, anteiso-C17) => CDP-1,2-dianteisoheptadecanoylglycerol (14-methyl-hexadecanoyl, anteiso-C17) + Diphosphate in the cytosol. anteisoheptadecanoyl-phosphatidate cytidylyltransferase (EC 2.7.7.41), encoded by K312_RS0106455.
- CDP-1,2-dianteisoheptadecanoylglycerol (14-methyl-hexadecanoyl, anteiso-C17) + Glycerol 3-phosphate => CMP + proton + Phosphatidylglycerophosphate (14-methyl-hexadecanoyl, anteiso-C17) in the cytosol. anteisoheptadecanoyl-CDPdiacylglycerolsn-glycerol-3-phosphate 3-phosphatidyltransferase (EC 2.7.8.5), encoded by K312_RS0101555 or K312_RS0102250 or K312_RS0101390.
- Water + Phosphatidylglycerophosphate (14-methyl-hexadecanoyl, anteiso-C17) => Phosphatidylglycerol (14-methyl-hexadecanoyl, anteiso-C17) + hydrogenphosphate in the cytosol. anteisoheptadecanoyl-Phosphatidylglycerophosphate phosphohydrolase (EC 3.1.3.27), no gene assigned.
- CDP-1,2-dianteisoheptadecanoylglycerol (14-methyl-hexadecanoyl, anteiso-C17) + L-serine => CMP + proton + Phosphatidylserine (14-methyl-hexadecanoyl, anteiso-C17) in the cytosol. anteisoheptadecanoyl-CDPdiacylglycerol-serine O-phosphatidyltransferase (EC 2.7.8.8), no gene assigned.
- proton + Phosphatidylserine (14-methyl-hexadecanoyl, anteiso-C17) => Carbon dioxide + Phosphatidylethanolamine (14-methyl-hexadecanoyl, anteiso-C17) in the cytosol. anteisoheptadecanoyl-phosphatidylserine decarboxylase (EC 4.1.1.65), no gene assigned.
- fa12coa,Anteiso-C17:0 CoA Anteisoheptadecanoyl-CoA + Glycerol 3-phosphate => 1-anteisoheptadecanoyl-sn-glycerol 3-phosphate (14-methyl-hexadecanoyl, anteiso-C17) + Coenzyme A in the cytosol. anteisoheptadecanoyl-glycerol-3-phosphate O-acyltransferase (EC 2.3.1.15), no gene assigned.
- CTP + proton + 1,2-didodecanoyl-sn-glycerol 3-phosphate => CDP-1,2-didodecanoylglycerol + Diphosphate in the cytosol. CDP-diacylglycerol synthetase (n-C12:0) (EC 2.7.7.41), encoded by K312_RS0106455.
- CDP-1,2-didodecanoylglycerol + Glycerol 3-phosphate => CMP + proton + Phosphatidylglycerophosphate (didodecanoyl, n-C12:0) in the cytosol. Phosphatidylglycerol synthase (n-C12:0) (EC 2.7.8.5), encoded by K312_RS0101390 or K312_RS0101555 or K312_RS0102250.
- 1-tetradecanoyl-sn-glycerol 3-phosphate + Myristoyl-ACP (n-C14:0ACP) => acyl carrier protein + 1,2-ditetradecanoyl-sn-glycerol 3-phosphate in the cytosol. 1-tetradecanoyl-sn-glycerol 3-phosphate O-acyltransferase (n-C14:0) (EC 2.3.1.51), encoded by K312_RS0108290 or K312_RS0102200.
- 1-tetradec-7-enoyl-sn-glycerol 3-phosphate + cis-tetradec-7-enoyl-[acyl-carrier protein] (n-C14:1) => acyl carrier protein + 1,2-ditetradec-7-enoyl-sn-glycerol 3-phosphate in the cytosol. 1-tetradec-7-enoyl-sn-glycerol 3-phosphate O-acyltransferase (n-C14:1) (EC 2.3.1.51), encoded by K312_RS0102200 or K312_RS0108290.
- CTP + proton + 1,2-ditetradec-7-enoyl-sn-glycerol 3-phosphate => CDP-1,2-ditetradec-7-enoylglycerol + Diphosphate in the cytosol. CDP-diacylglycerol synthetase (n-C14:1) (EC 2.7.7.41), encoded by K312_RS0106455.
- CDP-1,2-ditetradec-7-enoylglycerol + Glycerol 3-phosphate => CMP + proton + Phosphatidylglycerophosphate (ditetradec-7-enoyl, n-C14:1) in the cytosol. Phosphatidylglycerol synthase (n-C14:1) (EC 2.7.8.5), encoded by K312_RS0102250 or K312_RS0101555 or K312_RS0101390.
- 1-hexadecanoyl-sn-glycerol 3-phosphate + Palmitoyl-ACP (n-C16:0ACP) => acyl carrier protein + 1,2-dihexadecanoyl-sn-glycerol 3-phosphate in the cytosol. 1-hexadecanoyl-sn-glycerol 3-phosphate O-acyltransferase (n-C16:0) (EC 2.3.1.51), encoded by K312_RS0108290 or K312_RS0102200.
- 1-hexadec-9-enoyl-sn-glycerol 3-phosphate + cis-hexadec-9-enoyl-[acyl-carrier protein] (n-C16:1) => acyl carrier protein + 1,2-dihexadec-9-enoyl-sn-glycerol 3-phosphate in the cytosol. 1-hexadec-7-enoyl-sn-glycerol 3-phosphate O-acyltransferase (n-C16:1) (EC 2.3.1.51), encoded by K312_RS0108290 or K312_RS0102200.
- CTP + proton + 1,2-dihexadec-9-enoyl-sn-glycerol 3-phosphate => CDP-1,2-dihexadec-9-enoylglycerol + Diphosphate in the cytosol. CDP-diacylglycerol synthetase (n-C16:1) (EC 2.7.7.41), encoded by K312_RS0106455.
- CDP-1,2-dihexadec-9-enoylglycerol + Glycerol 3-phosphate => CMP + proton + Phosphatidylglycerophosphate (dihexadec-9-enoyl, n-C16:1) in the cytosol. Phosphatidylglycerol synthase (n-C16:1) (EC 2.7.8.5), encoded by K312_RS0101555 or K312_RS0102250 or K312_RS0101390.
- 1-octadec-11-enoyl-sn-glycerol 3-phosphate + cis-octadec-11-enoyl-[acyl-carrier protein] (n-C18:1) => acyl carrier protein + 1,2-dioctadec-11-enoyl-sn-glycerol 3-phosphate in the cytosol. 1-octadec-7-enoyl-sn-glycerol 3-phosphate O-acyltransferase (n-C18:1) (EC 2.3.1.51), encoded by K312_RS0108290 or K312_RS0102200.
- CTP + proton + 1,2-dioctadec-11-enoyl-sn-glycerol 3-phosphate => CDP-1,2-dioctadec-11-enoylglycerol + Diphosphate in the cytosol. CDP-diacylglycerol synthetase (n-C18:1) (EC 2.7.7.41), encoded by K312_RS0106455.
- CDP-1,2-dioctadec-11-enoylglycerol + Glycerol 3-phosphate => CMP + proton + Phosphatidylglycerophosphate (dioctadec-11-enoyl, n-C18:1) in the cytosol. Phosphatidylglycerol synthase (n-C18:1) (EC 2.7.8.5), encoded by K312_RS0102250 or K312_RS0101555 or K312_RS0101390.
- sn-Glycero-3-phosphocholine + Water => Choline + Glycerol 3-phosphate + proton in the cytosol. Glycerophosphodiester Phosphodiesterase (Glycerophosphocholine) (EC 3.1.4.2, 3.1.4.46), encoded by K312_RS0107135.
- Glycerol 3-phosphate + Octadecanoyl-ACP (n-C18:0ACP) => 1-octadecanoyl-sn-glycerol 3-phosphate + acyl carrier protein in the cytosol. glycerol-3-phosphate acyltransferase (C18:0) (EC 2.3.1.15), no gene assigned.
- 1-octadecanoyl-sn-glycerol 3-phosphate + Octadecanoyl-ACP (n-C18:0ACP) => acyl carrier protein + 1,2-dioctadecanoyl-sn-glycerol 3-phosphate in the cytosol. 1-octadecanoyl-sn-glycerol 3-phosphate O-acyltransferase (n-C18:0) (EC 2.3.1.51), encoded by K312_RS0108290 or K312_RS0102200.
- 1-octadecanoyl-sn-glycerol 3-phosphate + Water => Glycerol 3-phosphate + proton + octadecanoate (n-C18:0) in the cytosol. Lysophospholipase L1 (2-acylglycerophosphotidate, n-C18:0) (EC 3.1.1.5), encoded by K312_RS0101805.
- CTP + Glycerol 3-phosphate + proton => CDPglycerol + Diphosphate in the cytosol. glycerol-3-phosphate cytidylyltransferase (EC 2.7.7.39), no gene assigned.
- Glycerol 3-phosphate + Nicotinamide adenine dinucleotide <=> Dihydroxyacetone phosphate + proton + Nicotinamide adenine dinucleotide - reduced in the cytosol. Glycerol-3-Phosphate Dehydrogenase (NAD) (EC 1.1.1.94), encoded by K312_RS0108285.
- Glycerol 3-phosphate + Nicotinamide adenine dinucleotide phosphate => Dihydroxyacetone phosphate + proton + Nicotinamide adenine dinucleotide phosphate - reduced in the cytosol. glycerol-3-phosphate dehydrogenase (NADP) (EC 1.1.1.94), encoded by K312_RS0108285.
- 1-acyl-sn-glycerol 3-phosphate(2-) + Water => laurate + Glycerol 3-phosphate + proton in the cytosol. Lysophospholipase L1 (2-acylglycerophosphotidate, n-C12:0) (EC 3.1.1.5), encoded by K312_RS0101805.
- 1-tetradecanoyl-sn-glycerol 3-phosphate + Water => Glycerol 3-phosphate + proton + tetradecanoate (n-C14:0) in the cytosol. Lysophospholipase L1 (2-acylglycerophosphotidate, n-C14:0) (EC 3.1.1.5), encoded by K312_RS0101805.
- 1-tetradec-7-enoyl-sn-glycerol 3-phosphate + Water => Glycerol 3-phosphate + proton + tetradecenoate (n-C14:1) in the cytosol. Lysophospholipase L1 (2-acylglycerophosphotidate, n-C14:1) (EC 3.1.1.5), encoded by K312_RS0101805.
- 1-hexadecanoyl-sn-glycerol 3-phosphate + Water => Glycerol 3-phosphate + proton + Hexadecanoate (n-C16:0) in the cytosol. Lysophospholipase L1 (2-acylglycerophosphotidate, n-C16:0) (EC 3.1.1.5), encoded by K312_RS0101805.
- 1-hexadec-9-enoyl-sn-glycerol 3-phosphate + Water => Glycerol 3-phosphate + proton + Hexadecenoate (n-C16:1) in the cytosol. Lysophospholipase L1 (2-acylglycerophosphotidate, n-C16:1) (EC 3.1.1.5), encoded by K312_RS0101805.
- 1-octadec-11-enoyl-sn-glycerol 3-phosphate + Water => Glycerol 3-phosphate + proton + octadecenoate (n-C18:1) in the cytosol. Lysophospholipase L1 (2-acylglycerophosphotidate, n-C18:1) (EC 3.1.1.5), encoded by K312_RS0101805.
- 1-Acyl-sn-glycero-3-phosphoethanolamine (n-C12:0) + Water => laurate + sn-Glycero-3-phosphoethanolamine + proton in the cytosol. Lysophospholipase L1 (2-acylglycerophosphoethanolamine, n-C12:0) (EC 3.1.1.5), encoded by K312_RS0101805.
- sn-Glycero-3-phosphoethanolamine + Water => Ethanolamine + Glycerol 3-phosphate + proton in the cytosol. Glycerophosphodiester phosphodiesterase (Glycerophosphoethanolamine) (EC 3.1.4.46), encoded by K312_RS0107135.
- 1-Acyl-sn-glycero-3-phosphoethanolamine (n-C14:0) + Water => sn-Glycero-3-phosphoethanolamine + proton + tetradecanoate (n-C14:0) in the cytosol. Lysophospholipase L1 (2-acylglycerophosphoethanolamine, n-C14:0) (EC 3.1.1.5), encoded by K312_RS0101805.
- 1-Acyl-sn-glycero-3-phosphoethanolamine (n-C14:1) + Water => sn-Glycero-3-phosphoethanolamine + proton + tetradecenoate (n-C14:1) in the cytosol. Lysophospholipase L1 (2-acylglycerophosphoethanolamine, n-C14:1) (EC 3.1.1.5), encoded by K312_RS0101805.
- 1-Acyl-sn-glycero-3-phosphoethanolamine (n-C16:0) + Water => sn-Glycero-3-phosphoethanolamine + proton + Hexadecanoate (n-C16:0) in the cytosol. Lysophospholipase L1 (2-acylglycerophosphoethanolamine, n-C16:0) (EC 3.1.1.5), encoded by K312_RS0101805.
- 1-Acyl-sn-glycero-3-phosphoethanolamine (n-C16:1) + Water => sn-Glycero-3-phosphoethanolamine + proton + Hexadecenoate (n-C16:1) in the cytosol. Lysophospholipase L1 (2-acylglycerophosphoethanolamine, n-C16:1) (EC 3.1.1.5), encoded by K312_RS0101805.
- 1-Acyl-sn-glycero-3-phosphoethanolamine (n-C18:0) + Water => sn-Glycero-3-phosphoethanolamine + proton + octadecanoate (n-C18:0) in the cytosol. Lysophospholipase L1 (2-acylglycerophosphoethanolamine, n-C18:0) (EC 3.1.1.5), encoded by K312_RS0101805.
- 1-Acyl-sn-glycero-3-phosphoethanolamine (n-C18:1) + Water => sn-Glycero-3-phosphoethanolamine + proton + octadecenoate (n-C18:1) in the cytosol. Lysophospholipase L1 (2-acylglycerophosphoethanolamine, n-C18:1) (EC 3.1.1.5), encoded by K312_RS0101805.
- 1-Acyl-sn-glycero-3-phosphoglycerol (n-C12:0) + Water => laurate + Glycerophosphoglycerol + proton in the cytosol. Lysophospholipase L1 (2-acylglycerophosphoglycerol, n-C12:0) (EC 3.1.1.5), encoded by K312_RS0101805.
- Glycerophosphoglycerol + Water => Glycerol 3-phosphate + Glycerol + proton in the cytosol. Glycerophosphodiester phosphodiesterase (Glycerophosphoglycerol) (EC 3.1.4.46), encoded by K312_RS0107135.
- 1-Acyl-sn-glycero-3-phosphoglycerol (n-C14:0) + Water => Glycerophosphoglycerol + proton + tetradecanoate (n-C14:0) in the cytosol. Lysophospholipase L1 (2-acylglycerophosphoglycerol, n-C14:0) (EC 3.1.1.5), encoded by K312_RS0101805.
- 1-Acyl-sn-glycero-3-phosphoglycerol (n-C14:1) + Water => Glycerophosphoglycerol + proton + tetradecenoate (n-C14:1) in the cytosol. Lysophospholipase L1 (2-acylglycerophosphoglycerol, n-C14:1) (EC 3.1.1.5), encoded by K312_RS0101805.
- 1-Acyl-sn-glycero-3-phosphoglycerol (n-C16:0) + Water => Glycerophosphoglycerol + proton + Hexadecanoate (n-C16:0) in the cytosol. Lysophospholipase L1 (2-acylglycerophosphoglycerol, n-C16:0) (EC 3.1.1.5), encoded by K312_RS0101805.
- 1-Acyl-sn-glycero-3-phosphoglycerol (n-C16:1) + Water => Glycerophosphoglycerol + proton + Hexadecenoate (n-C16:1) in the cytosol. Lysophospholipase L1 (2-acylglycerophosphoglycerol, n-C16:1) (EC 3.1.1.5), encoded by K312_RS0101805.
- 1-Acyl-sn-glycero-3-phosphoglycerol (n-C18:0) + Water => Glycerophosphoglycerol + proton + octadecanoate (n-C18:0) in the cytosol. Lysophospholipase L1 (2-acylglycerophosphoglycerol, n-C18:0) (EC 3.1.1.5), encoded by K312_RS0101805.
- 1-Acyl-sn-glycero-3-phosphoglycerol (n-C18:1) + Water => Glycerophosphoglycerol + proton + octadecenoate (n-C18:1) in the cytosol. Lysophospholipase L1 (2-acylglycerophosphoglycerol, n-C18:1) (EC 3.1.1.5), encoded by K312_RS0101805.
- 2-dodecanoyl-sn-glycerol 3-phosphate + Water => laurate + Glycerol 3-phosphate + 2 proton in the cytosol. Lysophospholipase L2 (2-acylglycerophosphotidate, n-C12:0) (EC 3.1.1.5), encoded by K312_RS0101805.
- 2-tetradecanoyl-sn-glycerol 3-phosphate + Water => Glycerol 3-phosphate + 2 proton + tetradecanoate (n-C14:0) in the cytosol. Lysophospholipase L2 (2-acylglycerophosphotidate, n-C14:0) (EC 3.1.1.5), encoded by K312_RS0101805.
- 2-tetradec-7-enoyl-sn-glycerol 3-phosphate + Water => Glycerol 3-phosphate + 2 proton + tetradecenoate (n-C14:1) in the cytosol. Lysophospholipase L2 (2-acylglycerophosphotidate, n-C14:1) (EC 3.1.1.5), encoded by K312_RS0101805.
- 2-hexadecanoyl-sn-glycerol 3-phosphate + Water => Glycerol 3-phosphate + 2 proton + Hexadecanoate (n-C16:0) in the cytosol. Lysophospholipase L2 (2-acylglycerophosphotidate, n-C16:0) (EC 3.1.1.5), encoded by K312_RS0101805.
- 2-hexadec-9-enoyl-sn-glycerol 3-phosphate + Water => Glycerol 3-phosphate + 2 proton + Hexadecenoate (n-C16:1) in the cytosol. Lysophospholipase L2 (2-acylglycerophosphotidate, n-C16:1) (EC 3.1.1.5), encoded by K312_RS0101805.
- 2-octadecanoyl-sn-glycerol 3-phosphate + Water => Glycerol 3-phosphate + 2 proton + octadecanoate (n-C18:0) in the cytosol. Lysophospholipase L2 (2-acylglycerophosphotidate, n-C18:0) (EC 3.1.1.5), encoded by K312_RS0101805.
- 2-octadec-11-enoyl-sn-glycerol 3-phosphate + Water => Glycerol 3-phosphate + 2 proton + octadecenoate (n-C18:1) in the cytosol. Lysophospholipase L2 (2-acylglycerophosphotidate, n-C18:1) (EC 3.1.1.5), encoded by K312_RS0101805.
- 2-Acyl-sn-glycero-3-phosphoethanolamine (n-C12:0) + Water => laurate + sn-Glycero-3-phosphoethanolamine + proton in the cytosol. Lysophospholipase L2 (2-acylglycerophosphoethanolamine, n-C12:0) (EC 3.1.1.5), encoded by K312_RS0101805.
- 2-Acyl-sn-glycero-3-phosphoethanolamine (n-C14:0) + Water => sn-Glycero-3-phosphoethanolamine + proton + tetradecanoate (n-C14:0) in the cytosol. Lysophospholipase L2 (2-acylglycerophosphoethanolamine, n-C14:0) (EC 3.1.1.5), encoded by K312_RS0101805.
- 2-Acyl-sn-glycero-3-phosphoethanolamine (n-C14:1) + Water => sn-Glycero-3-phosphoethanolamine + proton + tetradecenoate (n-C14:1) in the cytosol. Lysophospholipase L2 (2-acylglycerophosphoethanolamine, n-C14:1) (EC 3.1.1.5), encoded by K312_RS0101805.
- 2-Acyl-sn-glycero-3-phosphoethanolamine (n-C16:0) + Water => sn-Glycero-3-phosphoethanolamine + proton + Hexadecanoate (n-C16:0) in the cytosol. Lysophospholipase L2 (2-acylglycerophosphoethanolamine, n-C16:0) (EC 3.1.1.5), encoded by K312_RS0101805.
- 2-Acyl-sn-glycero-3-phosphoethanolamine (n-C16:1) + Water => sn-Glycero-3-phosphoethanolamine + proton + Hexadecenoate (n-C16:1) in the cytosol. Lysophospholipase L2 (2-acylglycerophosphoethanolamine, n-C16:1) (EC 3.1.1.5), encoded by K312_RS0101805.
- 2-Acyl-sn-glycero-3-phosphoethanolamine (n-C18:0) + Water => sn-Glycero-3-phosphoethanolamine + proton + octadecanoate (n-C18:0) in the cytosol. Lysophospholipase L2 (2-acylglycerophosphoethanolamine, n-C18:0) (EC 3.1.1.5), encoded by K312_RS0101805.
- 2-Acyl-sn-glycero-3-phosphoethanolamine (n-C18:1) + Water => sn-Glycero-3-phosphoethanolamine + proton + octadecenoate (n-C18:1) in the cytosol. Lysophospholipase L2 (2-acylglycerophosphoethanolamine, n-C18:1) (EC 3.1.1.5), encoded by K312_RS0101805.
- 2-Acyl-sn-glycero-3-phosphoglycerol (n-C12:0) + Water => laurate + Glycerophosphoglycerol + proton in the cytosol. Lysophospholipase L2 (2-acylglycerophosphoglycerol, n-C12:0) (EC 3.1.1.5), encoded by K312_RS0101805.
- 2-Acyl-sn-glycero-3-phosphoglycerol (n-C14:0) + Water => Glycerophosphoglycerol + proton + tetradecanoate (n-C14:0) in the cytosol. Lysophospholipase L2 (2-acylglycerophosphoglycerol, n-C14:0) (EC 3.1.1.5), encoded by K312_RS0101805.
- 2-Acyl-sn-glycero-3-phosphoglycerol (n-C14:1) + Water => Glycerophosphoglycerol + proton + tetradecenoate (n-C14:1) in the cytosol. Lysophospholipase L2 (2-acylglycerophosphoglycerol, n-C14:1) (EC 3.1.1.5), encoded by K312_RS0101805.
- 2-Acyl-sn-glycero-3-phosphoglycerol (n-C16:0) + Water => Glycerophosphoglycerol + proton + Hexadecanoate (n-C16:0) in the cytosol. Lysophospholipase L2 (2-acylglycerophosphoglycerol, n-C16:0) (EC 3.1.1.5), encoded by K312_RS0101805.
- 2-Acyl-sn-glycero-3-phosphoglycerol (n-C16:1) + Water => Glycerophosphoglycerol + proton + Hexadecenoate (n-C16:1) in the cytosol. Lysophospholipase L2 (2-acylglycerophosphoglycerol, n-C16:1) (EC 3.1.1.5), encoded by K312_RS0101805.
- 2-Acyl-sn-glycero-3-phosphoglycerol (n-C18:0) + Water => Glycerophosphoglycerol + proton + octadecanoate (n-C18:0) in the cytosol. Lysophospholipase L2 (2-acylglycerophosphoglycerol, n-C18:0) (EC 3.1.1.5), encoded by K312_RS0101805.
- 2-Acyl-sn-glycero-3-phosphoglycerol (n-C18:1) + Water => Glycerophosphoglycerol + proton + octadecenoate (n-C18:1) in the cytosol. Lysophospholipase L2 (2-acylglycerophosphoglycerol, n-C18:1) (EC 3.1.1.5), encoded by K312_RS0101805.

Genes: K312_RS0102200, K312_RS0108290, K312_RS0106455, K312_RS0108285, K312_RS0107135, K312_RS0101805, K312_RS0101390, K312_RS0101555, K312_RS0102250

Subsystem: Glycerophospholipid metabolism